oxalate degradation VI

Organism: Arabidopsis halleri
Source: AhalleriCyc enzyme list, placed on PMN pathways by enzyme name (computationally predicted pathway/genome database)

Identifier: PWY-7985
Pathway class: Oxalate Degradation
Evidence in the reference record: computational

Summary (from the reference record of this pathway):
Oxalate is the most oxidized two-carbon compound. It is made in high concentrations by some plants and fungi and can reach high micromolar concentrations in soil. Oxalate is toxic to mammals but is metabolized by many bacteria and plants by various pathways. In high concentrations, it causes death in humans and animals because of its corrosive effects, while smaller amounts can cause various pathological disorders, including hyperoxaluria, calcium oxalate stones, pyridoxine deficiency, and even renal failure. In oxalate-accumulating plants, calcium oxalate crystal accumulation occurs in specialized idioblast cells. The crystals are thought to deter herbivore feeding [PMID 16514014] and may also serve a role in regulating free calcium levels [PMID 15862089]. EC 6.2.1.8, oxalate—CoA ligase, the key enzyme in this pathway, was originally reported from extracts of seeds from peas [PMID 13705596, 16655888] and eventually also from lupin, pumpkin and wheat germ [PMID 4288975]. The AAE3 gene that encodes the enzyme in Arabidopsis thaliana was discovered many years later. Assays with several carboxylic and fatty acids yielded very low activity, indicating that the enzyme is highly specific for oxalate. Two mutant strains were shown to have three-fold higher levels of oxalate compared with the wild type and to have reduced and delayed germination, indicating that the enzyme is required in Arabidopsis for oxalate degradation [PMID 22447686]. Studies of the orthologous enzyme from yeast suggested that the enzyme catalyzes the first step in an oxalate degradation pathway. Since no other oxalate degrading enzymes such as EC 4.1.1.2, oxalate decarboxylase, or EC 1.2.3.4, oxalate oxidase, have been found in yeast, the AAE3-dependent pathway of oxalate degradation may be the sole pathway of degrading oxalate to CO2 in yeast [PMID 24291261].

Reaction steps:
1. coenzyme A + oxalate + ATP => oxalyl-CoA + diphosphate + AMP (EC 6.2.1.8; OXALATE--COA-LIGASE-RXN)
   no enzyme is linked to this step in the database
2. H+ + oxalyl-CoA => CO2 + formyl-CoA (EC 4.1.1.8; OXALYL-COA-DECARBOXYLASE-RXN)
   enzyme: oxalyl-CoA decarboxylase, encoded by Ah6G18990
3. H2O + formyl-CoA => H+ + formate + coenzyme A (EC 3.1.2.10; FORMYL-COA-HYDROLASE-RXN)
   no enzyme is linked to this step in the database
4. formate + NAD+ => CO2 + NADH (EC 1.17.1.9; 1.2.1.2-RXN)
   enzyme: formate dehydrogenase, encoded by Ah6G16100

Genes (2): Ah6G18990, Ah6G16100
